Transport in Desulfonatronum lacustre DSM 10312
Subsystem of EMBL GEMs Desulfonatronum lacustre DSM 10312, a genome-scale metabolic model of Desulfonatronum lacustre DSM 10312. It holds 53 reactions and 57 genes.
The model file names no subsystems; reactions are grouped by the subsystem or pathway that their identifiers have in BiGG, VMH, KEGG or MetaCyc, so a group may be only a fragment of its pathway.

- H+ [extracellular space] + 2-Phosphoglycolate [extracellular space] <-> 2-Phosphoglycolate [cytosol] + H+ [cytosol]. 2 Phosphoglycolate transport inout via proton symport, no gene assigned.
- 5-Methylthio-D-ribose [extracellular space] + H+ [extracellular space] <-> 5-Methylthio-D-ribose [cytosol] + H+ [cytosol]. 5 Methylthio D ribose transport inout via proton symport, no gene assigned.
- Adenosine [extracellular space] + H+ [extracellular space] -> Adenosine [cytosol] + H+ [cytosol]. Adenosine transport in via proton symport, encoded by WP_028571342.1.
- ATP [cytosol] + H2O [cytosol] + L-Alanine [extracellular space] -> ADP [cytosol] + L-Alanine [cytosol] + H+ [cytosol] + Phosphate [cytosol]. L-alanine transport via ABC system, encoded by (WP_028571120.1 and WP_028571122.1 and WP_028571124.1 and WP_028572881.1 and WP_028572882.1) or (WP_028571238.1 and WP_028572881.1 and WP_028572882.1 and WP_028572883.1 and WP_051434307.1).
- ATP [cytosol] + Calcium [cytosol] + H2O [cytosol] -> ADP [cytosol] + H+ [cytosol] + Phosphate [cytosol] + Calcium [extracellular space]. Calcium efflux  via ABC system (EC 3.6.3, 3.6.3.8), encoded by WP_028570940.1.
- ATP [cytosol] + Cadmium [cytosol] + H2O [cytosol] -> ADP [cytosol] + H+ [cytosol] + Phosphate [cytosol] + Cadmium [extracellular space]. Cadmium transport out via ABC system (EC 3.6.3.46), encoded by WP_028571860.1.
- ATP [cytosol] + H2O [cytosol] + Choline sulfate [extracellular space] -> ADP [cytosol] + H+ [cytosol] + Phosphate [cytosol] + Choline sulfate [cytosol]. Choline sulfate transport in via ABC system, no gene assigned.
- Citrate [extracellular space] + H+ [extracellular space] + Nickel [extracellular space] -> Citrate [cytosol] + H+ [cytosol] + Nickel [cytosol]. Citrate transport in via Ni complex, no gene assigned.
- Co2+ [cytosol] <-> Co2+ [extracellular space]. Cobalt (Co+2) transport via diffusion (extracellular to cytoplasm), encoded by WP_028572985.1.
- ATP [cytosol] + Cu2+ [cytosol] + H2O [cytosol] -> ADP [cytosol] + H+ [cytosol] + Phosphate [cytosol] + Cu2+ [extracellular space]. Copper export via ATPase (EC 3.6.3.4), encoded by WP_028571712.1 or WP_084032022.1.
- Cys-Gly [extracellular space] + H+ [extracellular space] -> Cys-Gly [cytosol] + H+ [cytosol]. Cys Gly transport in via symport, no gene assigned.
- Cytidine [extracellular space] + H+ [extracellular space] -> Cytidine [cytosol] + H+ [cytosol]. Cytidine transport in via proton symport, encoded by WP_028571342.1.
- Dodecanoate (n-C12:0) [periplasm] + H+ [periplasm] -> Dodecanoate (n-C12:0) [cytosol] + H+ [cytosol]. Dodecanoate transport via proton symport, no gene assigned.
- ATP [cytosol] + H2O [cytosol] + Fe2+ [extracellular space] -> ADP [cytosol] + Fe2+ [cytosol] + H+ [cytosol] + Phosphate [cytosol]. Iron (II) transport via ABC system, encoded by WP_051434346.1 or (WP_028572986.1 and WP_051434560.1) or (WP_051434346.1 and WP_084032178.1).
- ATP [cytosol] + H2O [cytosol] + Fe3+ [extracellular space] -> ADP [cytosol] + Fe3+ [cytosol] + H+ [cytosol] + Phosphate [cytosol]. Iron (III) transport via ABC system (EC 3.6.3.30), encoded by WP_028572986.1 and WP_051434560.1.
- ATP [cytosol] + H2O [cytosol] + 2 Citrate [extracellular space] + Fe3+ [extracellular space] -> ADP [cytosol] + 2 Citrate [cytosol] + Fe3+ [cytosol] + H+ [cytosol] + Phosphate [cytosol]. Iron  III  dicitrate transport via ABC system, encoded by WP_028572188.1 and WP_028572189.1 and WP_035261600.1.
- Phosphoenolpyruvate [cytosol] + D-Fructose [extracellular space] -> D-Fructose 1-phosphate [cytosol] + Pyruvate [cytosol]. D-fructose transport via PEP:Pyr PTS, encoded by WP_028572077.1.
- ATP [cytosol] + H2O [cytosol] + L-Glutamine [extracellular space] -> ADP [cytosol] + L-Glutamine [cytosol] + H+ [cytosol] + Phosphate [cytosol]. L-glutamine transport via ABC system (EC 3.6.3.21), encoded by WP_028572907.1 and WP_028572908.1 and WP_028572909.1.
- ATP [cytosol] + H2O [cytosol] + L-Glutamate [extracellular space] -> ADP [cytosol] + L-Glutamate [cytosol] + H+ [cytosol] + Phosphate [cytosol]. L-glutamate transport via ABC system (EC 3.6.3.21), encoded by WP_028571877.1 and WP_028571878.1.
- ATP [cytosol] + H2O [cytosol] + Glycine [periplasm] -> ADP [cytosol] + Glycine [cytosol] + H+ [cytosol] + Phosphate [cytosol]. Glycine transport via ABC system, encoded by WP_028572719.1 and WP_028572720.1 and WP_028572722.1 and WP_084032051.1.
- ATP [cytosol] + H2O [cytosol] + Glycine betaine [extracellular space] -> ADP [cytosol] + Glycine betaine [cytosol] + H+ [cytosol] + Phosphate [cytosol]. Glycine betaine transport via ABC system, encoded by WP_028572224.1 and WP_035261617.1 and WP_035261618.1.
- Glycine betaine [extracellular space] + H+ [extracellular space] <-> Glycine betaine [cytosol] + H+ [cytosol]. Glycine betaine transport via proton symport, reversible, encoded by WP_028573021.1.
- ATP [cytosol] + H2O [cytosol] + Glycerol 3-phosphate [extracellular space] -> ADP [cytosol] + Glycerol 3-phosphate [cytosol] + H+ [cytosol] + Phosphate [cytosol]. Sn-Glycerol 3-phosphate transport via ABC system (EC 3.6.3.20), encoded by WP_028571055.1 and WP_028571056.1 and WP_028571057.1.
- Hg2+ [extracellular space] <-> Hg2+ [cytosol]. Mercury transport, encoded by WP_028572245.1.
- H+ [extracellular space] + 4-Hydroxyphenylacetate [extracellular space] <-> H+ [cytosol] + 4-Hydroxyphenylacetate [cytosol]. Ydroxyphenylacetate transport in via proton symporter, no gene assigned.
- Indole 3 acetaldehyde [cytosol] <-> Indole 3 acetaldehyde [extracellular space]. Indoleacetaldehyde transport  extracellular, no gene assigned.
- ATP [cytosol] + H2O [cytosol] + L-Isoleucine [extracellular space] -> ADP [cytosol] + H+ [cytosol] + L-Isoleucine [cytosol] + Phosphate [cytosol]. L-isoleucine transport via ABC system, encoded by (WP_028571120.1 and WP_028571122.1 and WP_028571124.1 and WP_028572881.1 and WP_028572882.1) or (WP_028571238.1 and WP_028572881.1 and WP_028572882.1 and WP_028572883.1 and WP_051434307.1).
- ATP [cytosol] + H2O [cytosol] + L-Leucine [extracellular space] -> ADP [cytosol] + H+ [cytosol] + L-Leucine [cytosol] + Phosphate [cytosol]. L-leucine transport via ABC system, encoded by (WP_028571120.1 and WP_028571122.1 and WP_028571124.1 and WP_028572881.1 and WP_028572882.1) or (WP_028571238.1 and WP_028572881.1 and WP_028572882.1 and WP_028572883.1 and WP_051434307.1).
- L-Lysine [cytosol] + H+ [extracellular space] -> H+ [cytosol] + L-Lysine [extracellular space]. L lysine transport out via proton antiport reversible, encoded by WP_028572634.1.
- H+ [extracellular space] + D-Mannose 1-phosphate [extracellular space] <-> H+ [cytosol] + D-Mannose 1-phosphate [cytosol]. MAN1P transport inout via proton symport, no gene assigned.
- H+ [extracellular space] + D-Mannose 6-phosphate [extracellular space] <-> H+ [cytosol] + D-Mannose 6-phosphate [cytosol]. MAN6P transport inout via proton symport, no gene assigned.
- Magnesium [extracellular space] -> Magnesium [cytosol]. Magnesium transport in/out via permease (no H+), encoded by WP_028572583.1 or WP_028572985.1.
- ATP [cytosol] + H2O [cytosol] + Molybdate [extracellular space] -> ADP [cytosol] + H+ [cytosol] + Molybdate [cytosol] + Phosphate [cytosol]. Molybdate transport via ABC system (EC 3.6.3.29), encoded by (WP_028571986.1 and WP_028572129.1 and WP_028572130.1 and WP_028572131.1) or (WP_028572129.1 and WP_028572130.1 and WP_028572131.1 and WP_051434520.1).
- H+ [periplasm] + Ammonium [periplasm] -> H+ [cytosol] + Ammonium [cytosol]. Ammonia ireversible transport (periplasm), encoded by WP_035261734.1.
- H+ [periplasm] + Undecaprenyl diphosphate galactose-rhamnose-mannose-abequose-acetyl [cytosol] -> H+ [cytosol] + Undecaprenyl diphosphate galactose-rhamnose-mannose-abequose-acetyl [periplasm]. O-antigen unit (O5) translocase, no gene assigned.
- Undecaprenyl diphosphate galactose-rhamnose-mannose-abequose-acetyl [periplasm] -> Undecaprenyl diphosphate galactose-rhamnose-mannose-abequose-acetyl [extracellular space]. O-antigen unit (O5) translocase, no gene assigned.
- H+ [periplasm] + Octadecanoate (n-C18:0) [periplasm] -> H+ [cytosol] + Octadecanoate (n-C18:0) [cytosol]. Octadecanoate transport via proton symport, encoded by WP_028571707.1.
- H+ [periplasm] + Octadecenoate (n-C18:1) [periplasm] -> H+ [cytosol] + Octadecenoate (n-C18:1) [cytosol]. Octadecenoate transport via proton symport, encoded by WP_028571707.1.
- ATP [cytosol] + H2O [cytosol] + Phosphate [extracellular space] -> ADP [cytosol] + H+ [cytosol] + 2 Phosphate [cytosol]. Phosphate transport via ABC system (EC 3.6.3.27), encoded by WP_028572158.1 or (WP_028572158.1 and WP_028572160.1 and WP_035261587.1 and WP_035261590.1).
- 3 Sodium [extracellular space] + Phosphate [extracellular space] -> 3 Sodium [cytosol] + Phosphate [cytosol]. Phosphate transport in/out via three Na+ symporter, encoded by WP_028570923.1.
- ATP [cytosol] + H2O [cytosol] + L-Proline [extracellular space] -> ADP [cytosol] + H+ [cytosol] + Phosphate [cytosol] + L-Proline [cytosol]. L-proline transport via ABC system, encoded by WP_028572224.1 and WP_035261617.1 and WP_035261618.1.
- H+ [extracellular space] + L-Serine [extracellular space] <-> H+ [cytosol] + L-Serine [cytosol]. L serine reversible transport via proton symport, encoded by WP_028571800.1.
- Sulfur [extracellular space] <-> Sulfur [cytosol]. Sulfur diffusion, spontaneous (no gene).
- ATP [cytosol] + H2O [cytosol] + Sulfate [extracellular space] -> ADP [cytosol] + H+ [cytosol] + Phosphate [cytosol] + Sulfate [cytosol]. Sulfate transport via ABC system (EC 3.6.3.25), encoded by (WP_028571986.1 and WP_028572129.1 and WP_028572130.1 and WP_028572131.1) or (WP_028572129.1 and WP_028572130.1 and WP_028572131.1 and WP_051434520.1).
- H+ [extracellular space] + Thymidine [extracellular space] -> H+ [cytosol] + Thymidine [cytosol]. Thymidine transport in via proton symport, encoded by WP_028571342.1.
- H+ [extracellular space] + Thymine [extracellular space] <-> H+ [cytosol] + Thymine [cytosol]. Thymine transport inout via proton symport, no gene assigned.
- H+ [extracellular space] + L-Threonine [extracellular space] <-> H+ [cytosol] + L-Threonine [cytosol]. L threonine reversible transport via proton symport, encoded by WP_028571800.1.
- ATP [cytosol] + H2O [cytosol] + Thiosulfate [extracellular space] -> ADP [cytosol] + H+ [cytosol] + Phosphate [cytosol] + Thiosulfate [cytosol]. Thiosulfate transport via ABC system (EC 3.6.3.25), encoded by (WP_028571986.1 and WP_028572129.1 and WP_028572130.1 and WP_028572131.1) or (WP_028572129.1 and WP_028572130.1 and WP_028572131.1 and WP_051434520.1).
- H+ [extracellular space] + L-Tyrosine [extracellular space] <-> H+ [cytosol] + L-Tyrosine [cytosol]. L tyrosine reversible transport via proton symport, encoded by WP_084032139.1.
- H+ [extracellular space] + Uracil [extracellular space] -> H+ [cytosol] + Uracil [cytosol]. Uracil transport in via proton symport, encoded by WP_035261930.1.
- H+ [extracellular space] + Urate [extracellular space] <-> H+ [cytosol] + Urate [cytosol]. Urate permease, no gene assigned.
- ATP [cytosol] + H2O [cytosol] + L-Valine [extracellular space] -> ADP [cytosol] + H+ [cytosol] + Phosphate [cytosol] + L-Valine [cytosol]. L-valine transport via ABC system, encoded by (WP_028571120.1 and WP_028571122.1 and WP_028571124.1 and WP_028572881.1 and WP_028572882.1) or (WP_028571238.1 and WP_028572881.1 and WP_028572882.1 and WP_028572883.1 and WP_051434307.1).
- H+ [extracellular space] + Xanthine [extracellular space] -> H+ [cytosol] + Xanthine [cytosol]. Xanthine transport in via proton symport, encoded by WP_028571817.1.

Genes: WP_028571342.1, WP_028571120.1, WP_028571122.1, WP_028571124.1, WP_028572881.1, WP_028572882.1, WP_028571238.1, WP_028572883.1, WP_051434307.1, WP_028570940.1, WP_028571860.1, WP_028572985.1, WP_028571712.1, WP_084032022.1, WP_051434346.1, WP_028572986.1, WP_051434560.1, WP_084032178.1, WP_028572188.1, WP_028572189.1, WP_035261600.1, WP_028572077.1, WP_028572907.1, WP_028572908.1, WP_028572909.1, WP_028571877.1, WP_028571878.1, WP_028572719.1, WP_028572720.1, WP_028572722.1, WP_084032051.1, WP_028572224.1, WP_035261617.1, WP_035261618.1, WP_028573021.1, WP_028571055.1, WP_028571056.1, WP_028571057.1, WP_028572245.1, WP_028572634.1, WP_028572583.1, WP_028571986.1, WP_028572129.1, WP_028572130.1, WP_028572131.1, WP_051434520.1, WP_035261734.1, WP_028571707.1, WP_028572158.1, WP_028572160.1, WP_035261587.1, WP_035261590.1, WP_028570923.1, WP_028571800.1, WP_084032139.1, WP_035261930.1, WP_028571817.1